Organism: Dichanthelium oligosanthes
Source: PlantRegMap (part 1 of 2)
Method: promoter motif matches that lie in conserved elements or pass the FunTFBS conservation filter

Targets with a functional binding site (FunTFBS) (608):
Do015859.1, Do000510.1, Do009199.1, Do014652.1, Do022287.1, Do006804.1, Do000684.1, Do011337.1, Do003057.1, Do001445.1, Do003463.1, Do009830.1, Do006273.1, Do006116.1, Do018155.1, Do001710.1, Do014646.1, Do015779.1, Do026962.1, Do009166.1, Do018133.1, Do002753.1, Do004372.1, Do000217.1, Do011440.1,
Do018993.1, Do030061.1, Do018252.1, Do005294.1, Do010592.1, Do009673.1, Do010874.1, Do015962.1, Do008697.1, Do014326.1, Do005430.1, Do007341.1, Do013668.1, Do016510.1, Do026113.1, Do005471.1, Do026710.1, Do004963.1, Do027484.1, Do014398.1, Do013606.1, Do017618.1, Do029126.1, Do008403.1, Do023434.1,
Do011480.1, Do011415.1, Do020513.1, Do001121.1, Do004969.1, Do020131.1, Do002420.1, Do022509.1, Do018627.1, Do018714.1, Do029794.1, Do009600.1, Do016809.1, Do012167.1, Do004574.1, Do001113.1, Do016641.1, Do022931.1, Do027022.1, Do021108.1, Do007759.1, Do021481.1, Do002679.1, Do008946.1, Do002199.1,
Do006515.1, Do017632.1, Do012653.1, Do004344.1, Do015687.1, Do002131.1, Do018779.1, Do006221.1, Do009948.1, Do009534.1, Do010574.1, Do006598.1, Do009042.1, Do016340.1, Do025979.1, Do002432.1, Do026247.1, Do026432.1, Do008921.1, Do016609.1, Do003697.1, Do011595.1, Do003211.1, Do004154.1, Do002519.1,
Do029273.1, Do025910.1, Do020882.1, Do003815.1, Do011795.1, Do006658.1, Do007231.1, Do011933.1, Do007870.1, Do029695.1, Do002861.1, Do001034.1, Do007996.1, Do006665.1, Do022525.1, Do018131.1, Do016203.1, Do013442.1, Do019459.1, Do013390.1, Do014151.1, Do020824.1, Do001039.1, Do016756.1, Do000894.1,
Do004573.1, Do008732.1, Do005245.1, Do001865.1, Do014198.1, Do014081.1, Do008842.1, Do024180.1, Do004362.1, Do021323.1, Do014025.1, Do023628.1, Do020178.1, Do014897.1, Do022332.1, Do015822.1, Do002550.1, Do014268.1, Do011652.1, Do017402.1, Do011720.1, Do017434.1, Do008277.1, Do009703.1, Do011850.1,
Do006343.1, Do022004.1, Do021230.1, Do017827.1, Do011894.1, Do023466.1, Do003807.1, Do004433.1, Do017637.1, Do024236.1, Do007680.1, Do008933.1, Do021173.1, Do022049.1, Do008923.1, Do011597.1, Do001624.1, Do027027.1, Do006923.1, Do015234.1, Do008381.1, Do000443.1, Do002352.1, Do023463.1, Do017022.1,
Do015237.1, Do008593.1, Do005303.1, Do019271.1, Do024185.1, Do018952.1, Do008330.1, Do027723.1, Do005995.1, Do017608.1, Do021559.1, Do027456.1, Do005846.1, Do021973.1, Do007190.1, Do012886.1, Do018728.1, Do011509.1, Do009848.1, Do001382.1, Do019961.1, Do020448.1, Do025781.1, Do016146.1, Do013221.1,
Do020373.1, Do011258.1, Do005934.1, Do014065.1, Do015047.1, Do005158.1, Do027368.1, Do004958.1, Do018753.1, Do025247.1, Do021684.1, Do001040.1, Do002799.1, Do014444.1, Do013977.1, Do006437.1, Do000862.1, Do023614.1, Do028207.1, Do016922.1, Do014994.1, Do013384.1, Do004447.1, Do021172.1, Do005428.1,
Do010916.1, Do003293.1, Do017674.1, Do014649.1, Do024347.1, Do000423.1, Do010898.1, Do005411.1, Do011922.1, Do003690.1, Do010646.1, Do016487.1, Do010621.1, Do003535.1, Do013132.1, Do021174.1, Do018084.1, Do016925.1, Do012711.1, Do013102.1, Do016716.1, Do023318.1, Do015837.1, Do025150.1, Do018669.1,
Do001416.1, Do020987.1, Do015782.1, Do011239.1, Do020930.1, Do018542.1, Do017815.1, Do010941.1, Do010004.1, Do004378.1, Do005682.1, Do011577.1, Do006894.1, Do018657.1, Do023064.1, Do017129.1, Do003537.1, Do014874.1, Do024891.1, Do008970.1, Do019949.1, Do008219.1, Do008058.1, Do013981.1, Do004348.1,
Do014442.1, Do007689.1, Do021382.1, Do002307.1, Do029158.1, Do025244.1, Do002644.1, Do017283.1, Do007478.1, Do007955.1, Do005497.1, Do007789.1, Do018656.1, Do026844.1, Do013310.1, Do005076.1, Do021322.1, Do028684.1, Do014028.1, Do001454.1, Do002677.1, Do017798.1, Do016500.1, Do014159.1, Do010643.1,
Do010985.1, Do010507.1, Do023138.1, Do001032.1, Do001608.1, Do012847.1, Do006140.1, Do004223.1, Do021253.1, Do024456.1, Do011692.1, Do023646.1, Do011874.1, Do010811.1, Do025353.1, Do013486.1, Do016049.1, Do009200.1, Do024097.1, Do021699.1, Do007821.1, Do015722.1, Do006831.1, Do015991.1, Do021596.1,
Do013504.1, Do015821.1, Do007949.1, Do008707.1, Do010055.1, Do019278.1, Do015669.1, Do016009.1, Do012415.1, Do022738.1, Do019473.1, Do016419.1, Do005118.1, Do016696.1, Do017638.1, Do018008.1, Do010305.1, Do009714.1, Do020380.1, Do008833.1, Do016747.1, Do020823.1, Do005568.1, Do025227.1, Do000974.1,
Do009081.1, Do010216.1, Do020286.1, Do012247.1, Do020481.1, Do007002.1, Do000025.1, Do001317.1, Do016913.1, Do000196.1, Do014826.1, Do013582.1, Do008505.1, Do008607.1, Do006120.1, Do005601.1, Do004822.1, Do014236.1, Do005645.1, Do015194.1, Do003813.1, Do006535.1, Do010520.1, Do018399.1, Do011358.1,
Do004964.1, Do005814.1, Do011247.1, Do021781.1, Do008894.1, Do006907.1, Do024948.1, Do018923.1, Do003335.1, Do000312.1, Do014253.1, Do008869.1, Do025713.1, Do002645.1, Do010975.1, Do006691.1, Do002735.1, Do022675.1, Do004948.1, Do006235.1, Do009540.1, Do023619.1, Do004421.1, Do009155.1, Do015854.1,
Do000256.1, Do019889.1, Do017790.1, Do008513.1, Do006383.1, Do001822.1, Do008326.1, Do000251.1, Do014122.1, Do001707.1, Do012845.1, Do023394.1, Do003496.1, Do018757.1, Do013060.1, Do021281.1, Do002523.1, Do018432.1, Do003250.1, Do004779.1, Do008780.1, Do013470.1, Do018504.1, Do017826.1, Do003841.1,
Do019493.1, Do018760.1, Do002357.1, Do005913.1, Do006493.1, Do016082.1, Do014303.1, Do018475.1, Do019670.1, Do021240.1, Do017198.1, Do005940.1, Do014960.1, Do007549.1, Do022575.1, Do005910.1, Do011204.1, Do019169.1, Do024757.1, Do001971.1, Do020612.1, Do019746.1, Do012842.1, Do026453.1, Do006530.1,
Do018460.1, Do002303.1, Do023293.1, Do004044.1, Do013829.1, Do008595.1, Do022527.1, Do001315.1, Do018440.1, Do009864.1, Do015125.1, Do015857.1, Do001530.1, Do007389.1, Do007433.1, Do006382.1, Do024478.1, Do014989.1, Do008310.1, Do004027.1, Do008741.1, Do018318.1, Do016230.1, Do007335.1, Do007542.1,
Do017758.1, Do015225.1, Do023784.1, Do002544.1, Do002065.1, Do009515.1, Do004532.1, Do006604.1, Do008273.1, Do021274.1, Do016635.1, Do011899.1, Do012389.1, Do024049.1, Do006238.1, Do009248.1, Do020829.1, Do016234.1, Do017784.1, Do025613.1, Do000559.1, Do005853.1, Do013136.1, Do005200.1, Do021068.1,
Do018619.1, Do013485.1, Do001871.1, Do004894.1, Do007229.1, Do015569.1, Do001189.1, Do019051.1, Do024101.1, Do003743.1, Do008939.1, Do024256.1, Do025679.1, Do010612.1, Do015112.1, Do005390.1, Do012990.1, Do024699.1, Do004254.1, Do014489.1, Do022915.1, Do002951.1, Do008579.1, Do025536.1, Do024223.1,
Do002953.1, Do003060.1, Do025850.1, Do003764.1, Do013069.1, Do001008.1, Do005527.1, Do011589.1, Do026488.1, Do000455.1, Do004046.1, Do000701.1, Do015713.1, Do008132.1, Do023921.1, Do014057.1, Do004910.1, Do028044.1, Do020859.1, Do011336.1, Do008337.1, Do016618.1, Do001521.1, Do021592.1, Do020143.1,
Do014594.1, Do026564.1, Do004061.1, Do000269.1, Do007559.1, Do006556.1, Do022187.1, Do022005.1, Do014944.1, Do018557.1, Do003728.1, Do021616.1, Do028549.1, Do027575.1, Do021261.1, Do009165.1, Do008100.1, Do012786.1, Do014825.1, Do022648.1, Do016580.1, Do005482.1, Do004217.1, Do007291.1, Do006386.1,
Do022237.1, Do008693.1, Do028278.1, Do016258.1, Do006200.1, Do010492.1, Do005746.1, Do003601.1, Do007175.1, Do023481.1, Do020822.1, Do019491.1, Do009028.1, Do010869.1, Do013655.1, Do017043.1, Do021072.1, Do004786.1, Do010137.1, Do011642.1, Do014481.1, Do006851.1, Do002640.1, Do020113.1, Do003073.1,
Do020037.1, Do013086.1, Do004072.1, Do004000.1, Do013777.1, Do004838.1, Do016857.1, Do015717.1

Targets with a motif in a conserved element (2576):
Do026535.1, Do027490.1, Do027509.1, Do000388.1, Do000461.1, Do021628.1, Do006622.1, Do010437.1, Do017542.1, Do018906.1, Do009066.1, Do027296.1, Do008510.1, Do002208.1, Do012094.1, Do029078.1, Do016134.1, Do026209.1, Do016461.1, Do022579.1, Do002498.1, Do019894.1, Do016620.1, Do014710.1, Do008625.1,
Do002181.1, Do023589.1, Do007627.1, Do023656.1, Do022356.1, Do015711.1, Do001023.1, Do022047.1, Do017152.1, Do011564.1, Do016053.1, Do019208.1, Do000020.1, Do000801.1, Do008997.1, Do020099.1, Do019410.1, Do028795.1, Do020810.1, Do021448.1, Do015642.1, Do000458.1, Do010286.1, Do001823.1, Do022710.1,
Do002201.1, Do023684.1, Do015231.1, Do024145.1, Do007151.1, Do002370.1, Do001856.1, Do028282.1, Do023010.1, Do004830.1, Do020762.1, Do008091.1, Do003357.1, Do001451.1, Do018971.1, Do015350.1, Do019012.1, Do017411.1, Do002048.1, Do000331.1, Do018034.1, Do019799.1, Do007527.1, Do026852.1, Do015531.1,
Do026032.1, Do010972.1, Do023697.1, Do003856.1, Do015588.1, Do020171.1, Do005103.1, Do017472.1, Do006293.1, Do013940.1, Do006316.1, Do007818.1, Do001043.1, Do005758.1, Do017849.1, Do020020.1, Do014760.1, Do015024.1, Do024752.1, Do002564.1, Do014440.1, Do023598.1, Do021721.1, Do020759.1, Do012434.1,
Do006877.1, Do025468.1, Do021750.1, Do022879.1, Do027234.1, Do008135.1, Do002684.1, Do001458.1, Do016598.1, Do010946.1, Do002371.1, Do005546.1, Do011292.1, Do012203.1, Do029752.1, Do027372.1, Do006849.1, Do020804.1, Do008824.1, Do020865.1, Do024164.1, Do005681.1, Do007716.1, Do010676.1, Do025217.1,
Do021413.1, Do003067.1, Do010582.1, Do000661.1, Do003964.1, Do024226.1, Do028012.1, Do009497.1, Do015065.1, Do023275.1, Do017260.1, Do003739.1, Do003855.1, Do010852.1, Do000463.1, Do011497.1, Do008544.1, Do006279.1, Do022029.1, Do014067.1, Do025949.1, Do018162.1, Do012065.1, Do015516.1, Do019147.1,
Do018089.1, Do010023.1, Do007203.1, Do026119.1, Do027807.1, Do013788.1, Do009689.1, Do024541.1, Do002762.1, Do010477.1, Do003113.1, Do002465.1, Do009545.1, Do007667.1, Do006546.1, Do003574.1, Do006930.1, Do008387.1, Do005205.1, Do025919.1, Do005912.1, Do014834.1, Do028548.1, Do022510.1, Do019503.1,
Do010103.1, Do011375.1, Do005233.1, Do011893.1, Do014029.1, Do010132.1, Do020878.1, Do023334.1, Do000088.1, Do013990.1, Do017871.1, Do001927.1, Do025611.1, Do027407.1, Do005791.1, Do005008.1, Do008802.1, Do015409.1, Do015917.1, Do012745.1, Do010350.1, Do006311.1, Do010118.1, Do009458.1, Do018200.1,
Do001950.1, Do022622.1, Do029594.1, Do021489.1, Do021058.1, Do011638.1, Do002453.1, Do014356.1, Do022765.1, Do005209.1, Do002571.1, Do012533.1, Do021236.1, Do002290.1, Do023341.1, Do008017.1, Do011547.1, Do017295.1, Do006518.1, Do013649.1, Do003137.1, Do005779.1, Do003130.1, Do018167.1, Do001508.1,
Do015710.1, Do009443.1, Do013745.1, Do015006.1, Do015197.1, Do016692.1, Do020917.1, Do018452.1, Do021741.1, Do022709.1, Do013720.1, Do002916.1, Do022142.1, Do013120.1, Do022169.1, Do009336.1, Do006384.1, Do002234.1, Do029817.1, Do001745.1, Do011150.1, Do016476.1, Do006324.1, Do000853.1, Do025005.1,
Do009133.1, Do023083.1, Do006517.1, Do009014.1, Do009466.1, Do007288.1, Do000912.1, Do021375.1, Do009234.1, Do002143.1, Do019704.1, Do028159.1, Do024239.1, Do011904.1, Do001371.1, Do008992.1, Do028902.1, Do012084.1, Do015719.1, Do002739.1, Do010191.1, Do006773.1, Do004902.1, Do013134.1, Do007513.1,
Do007568.1, Do002671.1, Do026290.1, Do011609.1, Do020323.1, Do013013.1, Do013650.1, Do009729.1, Do013012.1, Do023382.1, Do017335.1, Do015643.1, Do015251.1, Do002209.1, Do012736.1, Do000712.1, Do011431.1, Do010735.1, Do018681.1, Do005499.1, Do015865.1, Do027811.1, Do018874.1, Do015447.1, Do018466.1,
Do018142.1, Do000437.1, Do006456.1, Do019135.1, Do013652.1, Do018886.1, Do022964.1, Do014230.1, Do023640.1, Do023809.1, Do020675.1, Do016935.1, Do024011.1, Do029848.1, Do012735.1, Do023206.1, Do008195.1, Do005747.1, Do010073.1, Do012986.1, Do007011.1, Do018535.1, Do012544.1, Do021654.1, Do008524.1,
Do012705.1, Do003258.1, Do010178.1, Do009754.1, Do014083.1, Do014420.1, Do017694.1, Do000739.1, Do003525.1, Do026759.1, Do025706.1, Do006578.1, Do012101.1, Do028387.1, Do025166.1, Do000051.1, Do012516.1, Do026014.1, Do015066.1, Do015882.1, Do003919.1, Do002054.1, Do008361.1, Do007193.1, Do015616.1,
Do015830.1, Do016886.1, Do010243.1, Do027417.1, Do016647.1, Do015920.1, Do007224.1, Do020973.1, Do001785.1, Do007004.1, Do019263.1, Do024357.1, Do023329.1, Do020402.1, Do024846.1, Do015775.1, Do020404.1, Do006781.1, Do010527.1, Do017228.1, Do014640.1, Do005960.1, Do006630.1, Do012460.1, Do015211.1,
Do001929.1, Do013164.1, Do004837.1, Do023896.1, Do008459.1, Do024047.1, Do008370.1, Do000624.1, Do003174.1, Do017316.1, Do011381.1, Do000206.1, Do001671.1, Do011218.1, Do005908.1, Do023029.1, Do010253.1, Do017230.1, Do000411.1, Do003707.1, Do009382.1, Do022682.1, Do008994.1, Do011254.1, Do011099.1,
Do028681.1, Do011667.1, Do016732.1, Do010642.1, Do015265.1, Do010345.1, Do011294.1, Do017730.1, Do005207.1, Do008284.1, Do002612.1, Do024439.1, Do014377.1, Do007613.1, Do023071.1, Do021067.1, Do023617.1, Do005022.1, Do018870.1, Do012554.1, Do000286.1, Do028191.1, Do025951.1, Do002212.1, Do020659.1,
Do004851.1, Do019392.1, Do004819.1, Do010346.1, Do004702.1, Do007216.1, Do026031.1, Do013170.1, Do006362.1, Do016039.1, Do013864.1, Do019331.1, Do010386.1, Do009686.1, Do006488.1, Do018746.1, Do005585.1, Do002947.1, Do009100.1, Do001379.1, Do001818.1, Do012170.1, Do005464.1, Do009244.1, Do024978.1,
Do011815.1, Do012741.1, Do018843.1, Do023973.1, Do004737.1, Do021170.1, Do018492.1, Do005447.1, Do001686.1, Do007432.1, Do013786.1, Do012860.1, Do013734.1, Do006807.1, Do006347.1, Do017400.1, Do022694.1, Do023750.1, Do016386.1, Do004402.1, Do011176.1, Do015953.1, Do002915.1, Do004229.1, Do001930.1,
Do014080.1, Do008787.1, Do010839.1, Do001044.1, Do019179.1, Do017867.1, Do013121.1, Do023771.1, Do029953.1, Do023741.1, Do020101.1, Do026214.1, Do010911.1, Do012250.1, Do010233.1, Do001901.1, Do009932.1, Do010967.1, Do003456.1, Do023461.1, Do005584.1, Do012867.1, Do001164.1, Do002381.1, Do002078.1,
Do007992.1, Do008492.1, Do024427.1, Do008302.1, Do014767.1, Do019465.1, Do026405.1, Do025724.1, Do008049.1, Do007264.1, Do014355.1, Do004661.1, Do023626.1, Do012991.1, Do002464.1, Do021430.1, Do024160.1, Do024594.1, Do022261.1, Do010505.1, Do008111.1, Do016038.1, Do003214.1, Do004495.1, Do004400.1,
Do001626.1, Do016974.1, Do005275.1, Do021214.1, Do011383.1, Do012762.1, Do015637.1, Do018935.1, Do014870.1, Do004862.1, Do008771.1, Do008969.1, Do012656.1, Do010509.1, Do016459.1, Do020644.1, Do004907.1, Do009842.1, Do005460.1, Do012214.1, Do010984.1, Do014563.1, Do005748.1, Do011588.1, Do013475.1,
Do017386.1, Do007615.1, Do019478.1, Do025168.1, Do025145.1, Do017671.1, Do012459.1, Do025373.1, Do000373.1, Do013637.1, Do005629.1, Do020830.1, Do000736.1, Do017085.1, Do012369.1, Do019362.1, Do002637.1, Do012418.1, Do006341.1, Do004597.1, Do028418.1, Do021523.1, Do002983.1, Do025032.1, Do019289.1,
Do006954.1, Do011021.1, Do022517.1, Do011781.1, Do006082.1, Do005260.1, Do005062.1, Do001902.1, Do026956.1, Do001697.1, Do002112.1, Do001975.1, Do008046.1, Do012118.1, Do021470.1, Do019024.1, Do010083.1, Do007758.1, Do000664.1, Do023253.1, Do000226.1, Do019860.1, Do008167.1, Do009256.1, Do018024.1,
Do021011.1, Do005822.1, Do025926.1, Do007035.1, Do022737.1, Do020077.1, Do010066.1, Do014896.1, Do017201.1, Do000353.1, Do020601.1, Do004876.1, Do011619.1, Do012630.1, Do000575.1, Do012980.1, Do027218.1, Do002734.1, Do001462.1, Do019881.1, Do008367.1, Do013477.1, Do016650.1, Do003543.1, Do013253.1,
Do024276.1, Do027269.1, Do027610.1, Do000844.1, Do027259.1, Do001696.1, Do013466.1, Do001672.1, Do004218.1, Do000434.1, Do003114.1, Do022529.1, Do002533.1, Do002845.1, Do015396.1, Do027457.1, Do020743.1, Do011538.1, Do002257.1, Do020851.1, Do000422.1, Do006157.1, Do024988.1, Do017399.1, Do002052.1,
Do023201.1, Do004385.1, Do001269.1, Do018351.1, Do018201.1, Do019844.1, Do002390.1, Do000619.1, Do003379.1, Do022409.1, Do010728.1, Do007614.1, Do001006.1, Do006206.1, Do015471.1, Do004008.1, Do005663.1, Do022074.1, Do026553.1, Do023665.1, Do022461.1, Do009401.1, Do009485.1, Do011338.1, Do026373.1,
Do009941.1, Do003359.1, Do005868.1, Do009914.1, Do014441.1, Do017721.1, Do028013.1, Do006411.1, Do017292.1, Do028279.1, Do014657.1, Do003152.1, Do012222.1, Do022385.1, Do009640.1, Do011722.1, Do012307.1, Do022606.1, Do018948.1, Do002908.1, Do018456.1, Do019632.1, Do013464.1, Do012130.1, Do022567.1,
Do003920.1, Do002424.1, Do008452.1, Do000956.1, Do023198.1, Do013992.1, Do027414.1, Do006832.1, Do011035.1, Do014669.1, Do015321.1, Do015509.1, Do019900.1, Do004585.1, Do003368.1, Do019011.1, Do013451.1, Do001094.1, Do014676.1, Do020148.1, Do022681.1, Do005781.1, Do022024.1, Do013886.1, Do019092.1,
Do012190.1, Do002447.1, Do006446.1, Do017023.1, Do026783.1, Do004171.1, Do020630.1, Do026525.1, Do019408.1, Do012454.1, Do010165.1, Do009500.1, Do008804.1, Do012942.1, Do023032.1, Do002116.1, Do026887.1, Do001564.1, Do006270.1, Do025685.1, Do020885.1, Do002450.1, Do001900.1, Do011468.1, Do002448.1,
Do025295.1, Do016640.1, Do007883.1, Do025239.1, Do006935.1, Do008542.1, Do011709.1, Do022472.1, Do007969.1, Do011306.1, Do010153.1, Do000938.1, Do016940.1, Do021903.1, Do020496.1, Do000841.1, Do002681.1, Do019534.1, Do021666.1, Do002944.1, Do001848.1, Do024068.1, Do017271.1, Do021062.1, Do013538.1,
Do024758.1, Do015570.1, Do027300.1, Do015517.1, Do014152.1, Do021245.1, Do008134.1, Do001155.1, Do020679.1, Do001945.1, Do003584.1, Do004100.1, Do014557.1, Do019815.1, Do010108.1, Do008182.1, Do022250.1, Do007097.1, Do020011.1, Do018158.1, Do013444.1, Do015016.1, Do004575.1, Do002151.1, Do020709.1,
Do023240.1, Do003037.1, Do009023.1, Do018298.1, Do025377.1, Do028346.1, Do028074.1, Do018974.1, Do024187.1, Do028690.1, Do020253.1, Do009508.1, Do023452.1, Do020585.1, Do028670.1, Do009308.1, Do025075.1, Do010856.1, Do016610.1, Do003324.1, Do012932.1, Do016921.1, Do015084.1, Do007047.1, Do015054.1,
Do000924.1, Do005705.1, Do016287.1, Do004003.1, Do020608.1, Do012830.1, Do001281.1, Do010561.1, Do000643.1, Do015586.1, Do000968.1, Do016066.1, Do006213.1, Do016363.1, Do022836.1, Do015281.1, Do015203.1, Do021175.1, Do017522.1, Do025556.1, Do015904.1, Do028431.1, Do011695.1, Do014660.1, Do017924.1,
Do008375.1, Do007563.1, Do028928.1, Do004129.1, Do016697.1, Do023922.1, Do009502.1, Do002877.1, Do024670.1, Do020609.1, Do026073.1, Do019153.1, Do003383.1, Do004306.1, Do026474.1, Do002580.1, Do026751.1, Do016731.1, Do001587.1, Do000752.1, Do015993.1, Do018892.1, Do000516.1, Do006294.1, Do011427.1,
Do009790.1, Do011361.1, Do010647.1, Do019073.1, Do002725.1, Do002756.1, Do019257.1, Do010778.1, Do025260.1, Do021297.1, Do011790.1, Do008455.1, Do001123.1, Do007669.1, Do010557.1, Do010142.1, Do013265.1, Do012483.1, Do008077.1, Do001578.1, Do013857.1, Do005862.1, Do019022.1, Do028890.1, Do007966.1,
Do003705.1, Do003371.1, Do014195.1, Do003924.1, Do006576.1, Do025369.1, Do004632.1, Do016998.1, Do010897.1, Do026417.1, Do025004.1, Do027871.1, Do020541.1, Do011341.1, Do004396.1, Do017105.1, Do017689.1, Do022651.1, Do021567.1, Do008730.1, Do020074.1, Do005550.1, Do021200.1, Do017737.1, Do003367.1,
Do000679.1, Do026299.1, Do006673.1, Do011322.1, Do010999.1, Do010521.1, Do014971.1, Do026619.1, Do020197.1, Do010268.1, Do020750.1, Do006075.1, Do010715.1, Do004320.1, Do018282.1, Do024990.1, Do015864.1, Do015978.1, Do024669.1, Do000095.1, Do000291.1, Do012493.1, Do024027.1, Do013357.1, Do015264.1,
Do026873.1, Do017979.1, Do013917.1, Do021403.1, Do015287.1, Do022017.1, Do001239.1, Do016847.1, Do017294.1, Do026911.1, Do019233.1, Do010375.1, Do007852.1, Do020692.1, Do022038.1, Do002833.1, Do024910.1, Do005421.1, Do004747.1, Do012467.1, Do003900.1, Do002369.1, Do007652.1, Do003731.1, Do006874.1,
Do013284.1, Do013402.1, Do019878.1, Do011886.1, Do004942.1, Do013930.1, Do020145.1, Do007321.1, Do021537.1, Do017491.1, Do010792.1, Do024753.1, Do020237.1, Do016708.1, Do016104.1, Do017125.1, Do014165.1, Do015548.1, Do014095.1, Do026833.1, Do024822.1, Do010279.1, Do026703.1, Do000878.1, Do002919.1

Regulon: Do000373.1 targets
